Riboflavin metabolism in Candidatus Palibaumannia cicadellinicola
Subsystem of KBase model GCF_000754265.1, a genome-scale metabolic model of Candidatus Palibaumannia cicadellinicola. It holds 9 reactions and 6 genes.
The model file names no subsystems; reactions are grouped by the subsystem or pathway that their identifiers have in BiGG, VMH, KEGG or MetaCyc, so a group may be only a fragment of its pathway.

1. D-ribulose 5-phosphate formate-lyase (L-3,4-dihydroxybutan-2-one 4-phosphate-forming) (rxn05040_c0), EC 4.1.99.12
   D-Ribulose5-phosphate => Formate + H+ + 3-4-dihydroxy-2-butanone4-phosphate  (cytosol)
   Genes: IM45_RS01705 and IM45_RS03430

2. 5-amino-6-(D-ribitylamino)uracil butanedionetransferase (rxn03080_c0), EC 2.5.1.78
   4--1-D-Ribitylamino-5-aminouracil + 3-4-dihydroxy-2-butanone4-phosphate <=> 2 H2O + Phosphate + H+ + 6-7-Dimethyl-8--1-D-ribityllumazine  (cytosol)
   Genes: IM45_RS03315

3. 6,7-Dimethyl-8-(1-D-ribityl)lumazine:6,7-dimethyl-8-(1-D-ribityl)lumazine 2,3-butanediyltransferase (rxn00048_c0), EC 2.5.1.9
   H+ + 2 6-7-Dimethyl-8--1-D-ribityllumazine => Riboflavin + 4--1-D-Ribitylamino-5-aminouracil  (cytosol)
   Genes: IM45_RS00490

4. ATP:riboflavin 5'-phosphotransferase (rxn00392_c0), EC 2.7.1.26
   ATP + Riboflavin <=> ADP + FMN + H+  (cytosol)
   Genes: IM45_RS03075

5. ATP:FMN adenylyltransferase (rxn00122_c0), EC 2.7.7.2
   ATP + FMN => PPi + FAD  (cytosol)
   Genes: IM45_RS03075

6. GTP 7,8-8,9-dihydrolase (diphosphate-forming) (rxn00300_c0), EC 3.5.4.25
   3 H2O + GTP => PPi + Formate + 3 H+ + 2,5-Diamino-6-(5'-phosphoribosylamino)-4-pyrimidineone  (cytosol)
   Genes: IM45_RS01705

7. 2,5-Diamino-6-hydroxy-4-(5-phosphoribosylamino)-pyrimidine 2-aminohydrolase (rxn02475_c0), EC 3.5.4.26
   H2O + H+ + 2,5-Diamino-6-(5'-phosphoribosylamino)-4-pyrimidineone => NH3 + 5-Amino-6--5-phosphoribosylaminouracil  (cytosol)
   Genes: IM45_RS03310

8. 5-amino-6-(5-phosphoribitylamino)uracil:NADP+ 1'-oxidoreductase (rxn02474_c0), EC 1.1.1.193
   NADP + 5-Amino-6--5-phosphoribitylaminouracil <=> NADPH + H+ + 5-Amino-6--5-phosphoribosylaminouracil  (cytosol)
   Genes: IM45_RS03310

9. pyrimidine phosphatase (rxn05039_c0), EC 3.1.3.-, 3.1.3.104
   H2O + 5-Amino-6--5-phosphoribitylaminouracil => Phosphate + 4--1-D-Ribitylamino-5-aminouracil  (cytosol)

Genes: IM45_RS01705, IM45_RS03430, IM45_RS03075, IM45_RS03315, IM45_RS00490, IM45_RS03310